Clusters of the STRING functional association network
Organism: Methanothrix soehngenii GP6

Histidine metabolism: hisB, hisA, MCON_RS02185, hisF, hisD, hisC, hisG, hisI, hisF-2, hisH
Histidine biosynthesis: hisA, hisD, hisG, hisI, hisH
Lysine biosynthesis, and Arginine biosynthesis: MCON_RS00830, dapF, hdh, dapB, dapA, MCON_RS04185, asd, asnB, argC, argJ, argH, argD, MCON_RS07085, MCON_RS07250, lysA, aspC-2, MCON_RS10280, argB, MCON_RS11580, aspC-3, mfnA, aspC-4, argG
Lysine biosynthesis, and Arginine biosynthesis: MCON_RS00830, dapF, hdh, dapB, dapA, asd, argC, argJ, argH, argD, MCON_RS07085, lysA, MCON_RS10280, argB, MCON_RS11580, argG
Lysine biosynthesis, and Peptidase family M20/M25/M40: dapF, dapB, dapA, lysA, MCON_RS10280, MCON_RS11580
Arginine biosynthesis: argC, argJ, argH, argD, argB, argG
Tyrosine metabolism: MCON_RS04185, asnB, aspC-2, aspC-3, aspC-4
Nucleoside monophosphate metabolic process, and Pyrimidine metabolism: carB, MCON_RS00875, purQ, purL, glyA, folD, MCON_RS01110, surE, guaB, purA, MCON_RS03990, carB-2, carA, guaA, cyaB, pyrC, purF, MCON_RS05435, MCON_RS05840, purH, purC, purO, pyrG, MCON_RS06910, thyA, purM, MCON_RS07100, ndk, argF, purD, tmk, MCON_RS08355, pyrE, adk, pyrH, purN, MCON_RS08725, nrdD, arcC, pyrD, MCON_RS09930, pyrF, pyrB, pyrI, purE, purB, MCON_RS11640, MCON_RS11655, apt1, purP, MCON_RS14200
Ribonucleoside monophosphate biosynthetic process, and Tetrahydrofolate interconversion: carB, MCON_RS00875, purQ, purL, glyA, folD, purA, carB-2, carA, pyrC, purF, MCON_RS05435, purH, purC, purO, purM, argF, purD, pyrE, purN, MCON_RS08725, arcC, pyrD, MCON_RS09930, pyrF, pyrB, pyrI, purE, purB, MCON_RS11640, purP, MCON_RS14200
IMP metabolic process: MCON_RS00875, purQ, purL, glyA, folD, purA, purF, MCON_RS05435, purH, purC, purO, purM, purD, purN, purE, purB, purP
De novo IMP biosynthetic process: MCON_RS00875, purQ, purL, purF, purH, purC, purM, purD, purN, purE
Phosphoribosylformylglycinamidine synthase activity, and Glutamine amidotransferase domain: MCON_RS00875, purQ, purL, purF, purM
UMP biosynthetic process, and Cytochrome-c3 hydrogenase, gamma subunit: carB, carB-2, carA, pyrC, argF, pyrE, MCON_RS08725, arcC, pyrD, MCON_RS09930, pyrF, pyrB, pyrI, MCON_RS11640, MCON_RS14200
De novo UMP biosynthetic process: pyrC, pyrE, pyrD, MCON_RS09930, pyrF
Carbamoyl-phosphate synthase (glutamine-hydrolyzing) activity, and Amino acid binding: carB, carB-2, carA, argF, pyrB, pyrI
Pyrimidine metabolism, and GMP biosynthesis: MCON_RS01110, surE, guaB, MCON_RS03990, guaA, cyaB, MCON_RS05840, pyrG, MCON_RS06910, thyA, MCON_RS07100, ndk, tmk, MCON_RS08355, adk, pyrH, nrdD, MCON_RS11655, apt1
Mixed, incl. Deoxyribonucleotide biosynthetic process, and GMP biosynthesis: MCON_RS01110, surE, guaB, MCON_RS03990, guaA, thyA, tmk, MCON_RS08355, pyrH, MCON_RS11655, apt1
GMP biosynthesis, and Purine salvage: guaB, MCON_RS03990, guaA, MCON_RS11655, apt1
Mixed, incl. Adenylate kinase activity, and ATP-cone domain: cyaB, MCON_RS05840, MCON_RS06910, MCON_RS07100, ndk, adk
Nicotinate and nicotinamide metabolism, and Dephosphorylation: nudF, nadX, nadC, MCON_RS05035, cetZ, MCON_RS07580, nadE, MCON_RS08165, MCON_RS08890, nadK, MCON_RS10180, nadA
Pyridine nucleotide biosynthetic process, and NUDIX domain: nudF, nadE, MCON_RS08890, nadK, MCON_RS10180
Pyridine nucleotide biosynthesis, and Regulation of cell shape: nadX, nadC, MCON_RS05035, cetZ, nadA
Pyruvate metabolism, and Branched-chain amino acid metabolic process: MCON_RS00460, cimA, ilvB, ilvN, ilvC, leuC1, acsA, acsA-2, acsA-3, acsA-4, MCON_RS03340, MCON_RS03345, vorA, vorB, MCON_RS03360, MCON_RS03365, MCON_RS03600, ilvD, leuD2, leuB, mch, leuC2, MCON_RS06015, vorC, porD, porA, porB, fhcD, MCON_RS06360, accC, MCON_RS06370, MCON_RS07365, MCON_RS08245, aksF-2, leuD1, ilvE, cimA-2, leuA, pycB, MCON_RS11290, korB, acsA-5, ppsA, MCON_RS12540, MCON_RS12615, fumA, fumB, MCON_RS12630, MCON_RS12635, MCON_RS13900
Pyruvate metabolism, and Branched-chain amino acid biosynthesis: MCON_RS00460, cimA, ilvB, ilvN, ilvC, leuC1, acsA, acsA-2, acsA-3, acsA-4, MCON_RS03340, MCON_RS03345, vorA, vorB, MCON_RS03360, MCON_RS03365, MCON_RS03600, ilvD, leuD2, leuB, mch, leuC2, vorC, porD, porA, porB, fhcD, MCON_RS06360, accC, MCON_RS06370, MCON_RS07365, aksF-2, leuD1, ilvE, cimA-2, leuA, pycB, MCON_RS11290, korB, acsA-5, ppsA, MCON_RS12540, MCON_RS13900
Pyruvate metabolism, and Branched-chain amino acid biosynthesis: MCON_RS00460, cimA, ilvB, ilvN, ilvC, leuC1, acsA, acsA-2, acsA-3, acsA-4, MCON_RS03600, ilvD, leuD2, leuB, mch, leuC2, vorC, porD, porA, porB, fhcD, MCON_RS06360, accC, MCON_RS06370, MCON_RS07365, aksF-2, leuD1, ilvE, cimA-2, leuA, pycB, MCON_RS11290, korB, acsA-5, ppsA, MCON_RS12540, MCON_RS13900
Branched-chain amino acid metabolic process, and Citrate cycle (TCA cycle): cimA, ilvB, ilvN, ilvC, leuC1, ilvD, leuD2, leuB, leuC2, vorC, porD, porA, porB, aksF-2, leuD1, ilvE, cimA-2, leuA, pycB, MCON_RS11290, korB, ppsA
Valine, leucine and isoleucine biosynthesis: cimA, ilvB, ilvN, ilvC, ilvD, ilvE, cimA-2
Citrate cycle (TCA cycle), and Leucine biosynthesis: leuD2, leuB, leuC2, vorC, porD, porA, porB, pycB, MCON_RS11290, korB, ppsA
Nitrotoluene degradation, and Transketolase C-terminal/Pyruvate-ferredoxin oxidoreductase domain II: vorC, porD, porA, porB, MCON_RS11290, korB
Acetate metabolic process, and Aminobenzoate degradation: MCON_RS00460, acsA, acsA-2, acsA-3, acsA-4, MCON_RS03600, mch, fhcD, MCON_RS07365, acsA-5, MCON_RS12540, MCON_RS13900
Acetate-CoA ligase, and Aminobenzoate degradation: acsA-2, acsA-3, acsA-4, MCON_RS03600, MCON_RS13900
Mixed, incl. Valine, leucine and isoleucine degradation, and 4Fe-4S dicluster domain: MCON_RS03340, MCON_RS03345, vorA, vorB, MCON_RS03360, MCON_RS03365
Mixed, incl. Domain of unknown function, and Citrate cycle (TCA cycle): MCON_RS06015, MCON_RS08245, MCON_RS12615, fumA, fumB, MCON_RS12630, MCON_RS12635
Pentose phosphate pathway, and Glycolytic process: eno, pfkC, MCON_RS01840, aroB, fae-hps, gpmA, apgM, aroA-2, prs, MCON_RS07260, pdxT, pdxS, pgk, fbp, MCON_RS10715, fbp-2, gpmI, MCON_RS12350, pgiA, rpiA, MCON_RS13570, aroA-3, tpiA, aroA-4
Glycolytic process, and Fructose-bisphosphate aldolase activity: eno, pfkC, aroB, gpmA, apgM, aroA-2, pgk, fbp, MCON_RS10715, fbp-2, gpmI, MCON_RS12350, pgiA, aroA-3, tpiA, aroA-4
Glycolytic process: eno, pgk, MCON_RS10715, MCON_RS12350, tpiA
Pentose phosphate pathway: pfkC, fbp, fbp-2, pgiA, aroA-3
Amine-lyase activity, and Diphosphotransferase activity: prs, MCON_RS07260, pdxT, pdxS, rpiA
Mixed, incl. Creatinase, N-terminal, and AsnC-type HTH domain: MCON_RS00115, MCON_RS03320, MCON_RS03325, MCON_RS03330, MCON_RS08230, MCON_RS11230, pepQ
Mixed, incl. AMP catabolic process, and Hexapeptide repeat of succinyl-transferase: MCON_RS05210, cbbM, MCON_RS13265, MCON_RS13270, MCON_RS13275
